Nucleotide Salvage Pathway in Phaeospirillum molischianum DSM 120
Subsystem of EMBL GEMs Phaeospirillum molischianum DSM 120, a genome-scale metabolic model of Phaeospirillum molischianum DSM 120. It holds 65 reactions and 42 genes.
The model file names no subsystems; reactions are grouped by the subsystem or pathway that their identifiers have in BiGG, VMH, KEGG or MetaCyc, so a group may be only a fragment of its pathway.

1. Adenylate kinase (ADK1), EC 2.7.4.3
   AMP + ATP <-> 2 ADP  (cytosol)
   Genes: WP_002725465.1

2. Adentylate kinase (GTP) (ADK3), EC 2.7.4.4
   AMP + GTP <-> ADP + GDP  (cytosol)
   Genes: WP_002725465.1

3. Adenylate cyclase (ADNCYC), EC 4.6.1.1
   ATP -> CAMP + Diphosphate  (cytosol)
   Genes: WP_002729934.1

4. 3',5'-cyclic-nucleotide phosphodiesterase (PDE1), EC 3.1.4.53
   CAMP + H2O -> AMP + H+  (cytosol)
   Genes: WP_002725953.1 or WP_002730807.1

5. Adenosine kinase (ADNK1), EC 2.7.1.74
   Adenosine + ATP -> ADP + AMP + H+  (cytosol)
   Genes: WP_002725465.1

6. ATP amine hydrolysis (spontaneous) (ATPHs), EC 3.5.4.18
   ATP + H+ + H2O -> ITP + Ammonium  (cytosol)
   Genes: none (spontaneous)

7. Adentylate kinase (ITP) (ADK4)
   AMP + ITP <-> ADP + IDP  (cytosol)
   Genes: WP_002725465.1

8. Nucleoside triphosphate pyrophosphorylase (itp) (NTPP9), EC 3.6.1.8
   H2O + ITP -> H+ + IMP + Diphosphate  (cytosol)
   Genes: WP_002729196.1

9. Cytosine deaminase (CSND), EC 3.5.4.1
   Cytosine + H+ + H2O -> Ammonium + Uracil  (cytosol)
   Genes: WP_004156704.1

10. Deoxyuridine phosphorylase (DURIPP), EC 2.4.2.4
   Deoxyuridine + Phosphate <-> 2-Deoxy-D-ribose 1-phosphate + Uracil  (cytosol)

11. Purine-nucleoside phosphorylase (Deoxyguanosine) (PUNP4), EC 2.4.2.4
   Deoxyguanosine + Phosphate <-> 2-Deoxy-D-ribose 1-phosphate + Guanine  (cytosol)

12. Guanine phosphoribosyltransferase (GUAPRT), EC 2.4.2.8
   Guanine + 5-Phospho-alpha-D-ribose 1-diphosphate -> GMP + Diphosphate  (cytosol)
   Genes: WP_002728342.1

13. Guanylate kinase (GMP:ATP) (GK1), EC 2.7.4.8
   ATP + GMP <-> ADP + GDP  (cytosol)
   Genes: WP_002726525.1

14. Cytidylate kinase (CMP) (CYTK1), EC 2.7.4.25
   ATP + CMP <-> ADP + CDP  (cytosol)
   Genes: WP_002730346.1

15. Nucleoside-diphosphate kinase (ATP:CDP) (NDPK3), EC 2.7.4.6
   ATP + CDP <-> ADP + CTP  (cytosol)
   Genes: WP_002725465.1 or WP_002726056.1

16. Nucleoside triphosphate pyrophosphorylase (ctp) (NTPP4), EC 3.6.1.8
   CTP + H2O -> CMP + H+ + Diphosphate  (cytosol)
   Genes: WP_002726450.1 or WP_002727558.1 or WP_002728229.1

17. Ribonucleoside triphosphate reductase  CTP (RNTR3), EC 1.17.4.2
   CTP + Reduced thioredoxin -> DCTP + H2O + Oxidized thioredoxin  (cytosol)
   Genes: WP_002731012.1

18. DCTP deaminase (DCTPD), EC 3.5.4.13
   DCTP + H+ + H2O -> DUTP + Ammonium  (cytosol)
   Genes: WP_002728116.1

19. DUTP diphosphatase (DUTPDP), EC 3.6.1.23
   DUTP + H2O -> DUMP + H+ + Diphosphate  (cytosol)
   Genes: WP_002728871.1 or WP_002731453.1

20. Thymidylate synthase (TMDS), EC 2.1.1.45
   DUMP + 5,10-Methylenetetrahydrofolate -> 7,8-Dihydrofolate + DTMP  (cytosol)
   Genes: WP_002731006.1 or WP_040566146.1

21. DTMP kinase (DTMPK), EC 2.7.4.9
   ATP + DTMP <-> ADP + DTDP  (cytosol)
   Genes: WP_081504551.1

22. Nucleoside-diphosphate kinase (ATP:dTDP) (NDPK4), EC 2.7.4.6
   ATP + DTDP <-> ADP + DTTP  (cytosol)
   Genes: WP_002725465.1 or WP_002726056.1

23. Nucleoside triphosphate pyrophosphorylase (dttp) (NTPP7), EC 3.6.1.19
   DTTP + H2O -> DTMP + H+ + Diphosphate  (cytosol)
   Genes: WP_002727558.1

24. Uridylate kinase (dUMP) (URIDK2r), EC 2.7.4.9
   ATP + DUMP <-> ADP + DUDP  (cytosol)
   Genes: WP_002727544.1

25. Nucleoside-diphosphate kinase (ATP:dUDP) (NDPK6), EC 2.7.4.6
   ATP + DUDP <-> ADP + DUTP  (cytosol)
   Genes: WP_002725465.1 or WP_002726056.1

26. Nucleoside-diphosphate kinase (ATP:dCDP) (NDPK7), EC 2.7.4.6
   ATP + DCDP <-> ADP + DCTP  (cytosol)
   Genes: WP_002725465.1 or WP_002726056.1

27. Nucleoside triphosphate pyrophosphorylase (dctp) (NTPP3), EC 3.6.1.65
   DCTP + H2O -> DCMP + H+ + Diphosphate  (cytosol)
   Genes: WP_002726450.1 or WP_002727558.1 or WP_002728229.1

28. Cytidylate kinase (dCMP) (CYTK2), EC 2.7.4.25
   ATP + DCMP <-> ADP + DCDP  (cytosol)
   Genes: WP_002730346.1

29. Ribonucleoside-triphosphate reductase (CTP) (flavodoxin) (RNTR3c)
   CTP + Flavodoxin (reduced) - obsolete -> DCTP + H2O + Flavodoxin (oxidized) - obsolete  (cytosol)

30. Ribonucleoside-diphosphate reductase (CDP) (RNDR3), EC 1.17.4.1
   CDP + Reduced thioredoxin -> DCDP + H2O + Oxidized thioredoxin  (cytosol)
   Genes: WP_002725357.1 or WP_002725919.1

31. Deoxycytidine deaminase (DCYTD), EC 3.5.4.5
   Deoxycytidine + H+ + H2O -> Deoxyuridine + Ammonium  (cytosol)

32. Deoxyuridine kinase (ATP:Deoxyuridine) (DURIK1), EC 2.7.1.21
   ATP + Deoxyuridine -> ADP + DUMP + H+  (cytosol)
   Genes: WP_002730223.1

33. Diguanylate cyclase (DGUNC)
   2 GTP -> 2 Diphosphate + Cyclic diguanosine monophosphate  (cytosol)
   Genes: WP_002727055.1 or WP_002727085.1 or WP_002728962.1 or WP_002729158.1 or WP_002730372.1 or WP_002730527.1 or WP_002730782.1 or WP_002730983.1 or WP_002731145.1 or WP_081504422.1 or WP_081504471.1 or WP_081504498.1 or WP_081504499.1

34. GTP amine hydrolysis (spontaneous) (GTPHs)
   GTP + H+ + H2O -> Ammonium + XTP  (cytosol)
   Genes: none (spontaneous)

35. Nucleoside triphosphate pyrophosphorylase (xtp) (NTPP11), EC 3.6.1.66
   H2O + XTP -> H+ + Diphosphate + Xanthosine 5'-phosphate  (cytosol)
   Genes: WP_002729196.1

36. Guanylate cyclase (GUACYC), EC 4.6.1.2
   GTP -> 3',5'-Cyclic GMP + Diphosphate  (cytosol)
   Genes: WP_002729934.1

37. 3',5'-cyclic-nucleotide phosphodiesterase (PDE4), EC 3.1.4.35
   3',5'-Cyclic GMP + H2O -> GMP + H+  (cytosol)
   Genes: WP_002725953.1

38. Linear diguanylate phosphodiesterase (LDGUNPD)
   H2O + 5-Phosphoguanylyl(3->5)guanosine -> 2 GMP + H+  (cytosol)

39. Nucleoside-diphosphate kinase (ATP:GDP) (NDPK1), EC 2.7.4.6
   ATP + GDP <-> ADP + GTP  (cytosol)
   Genes: WP_002725465.1 or WP_002726056.1

40. Nucleoside-diphosphate kinase (ATP:UDP) (NDPK2), EC 2.7.4.6
   ATP + UDP <-> ADP + UTP  (cytosol)
   Genes: WP_002725465.1 or WP_002726056.1

41. Nucleoside triphosphate pyrophosphorylase (utp) (NTPP8), EC 3.6.1.8
   H2O + UTP -> H+ + Diphosphate + UMP  (cytosol)
   Genes: WP_002727558.1

42. 5'-nucleotidase (UMP) (NTD2), EC 3.1.3.5
   H2O + UMP -> Phosphate + Uridine  (cytosol)
   Genes: WP_002729264.1

43. Uridine kinase  ATPUridine (URIK1), EC 2.7.1.48
   ATP + Uridine -> ADP + H+ + UMP  (cytosol)

44. UMP kinase (UMPK), EC 2.7.4.4
   ATP + UMP <-> ADP + UDP  (cytosol)
   Genes: WP_002727544.1 or WP_002730346.1

45. Ribonucleoside triphosphate reductase  UTP (RNTR4), EC 1.17.4.2
   Reduced thioredoxin + UTP -> DUTP + H2O + Oxidized thioredoxin  (cytosol)
   Genes: WP_002731012.1

46. Nicotinate-nucleotide adenylyltransferase (NNATr), EC 2.7.7.18
   ATP + H+ + Nicotinate D-ribonucleotide <-> Deamino-NAD+ + Diphosphate  (cytosol)
   Genes: WP_002726450.1 or WP_002729115.1

47. 5'-nucleotidase (CMP) (NTD4), EC 3.1.3.91
   CMP + H2O -> Cytidine + Phosphate  (cytosol)
   Genes: WP_002729264.1

48. Cytidine kinase (GTP) (CYTDK2), EC 2.7.1.48
   Cytidine + GTP -> CMP + GDP + H+  (cytosol)

49. Nucleoside triphosphate pyrophosphorylase (gtp) (NTPP2), EC 3.6.1.8
   GTP + H2O -> GMP + H+ + Diphosphate  (cytosol)
   Genes: WP_002727558.1 or WP_002728229.1

50. Nucleoside triphosphate pyrophosphorylase (atp) (NTPP6), EC 3.6.1.8
   ATP + H2O -> AMP + H+ + Diphosphate  (cytosol)
   Genes: WP_002727558.1

51. Purine-nucleoside phosphorylase (Adenosine) (PUNP1), EC 2.4.2.1
   Adenosine + Phosphate <-> Adenine + Alpha-D-Ribose 1-phosphate  (cytosol)
   Genes: WP_002725626.1

52. Adenine phosphoribosyltransferase (ADPT), EC 2.4.2.8
   Adenine + 5-Phospho-alpha-D-ribose 1-diphosphate -> AMP + Diphosphate  (cytosol)
   Genes: WP_002728342.1

53. Ribonucleoside-diphosphate reductase (ADP) (RNDR1), EC 1.17.4.1
   ADP + Reduced thioredoxin -> DADP + H2O + Oxidized thioredoxin  (cytosol)
   Genes: WP_002725357.1 or WP_002725919.1

54. Deoxyadenylate kinase (DADK), EC 2.7.4.3
   ATP + DAMP <-> ADP + DADP  (cytosol)
   Genes: WP_002725465.1 or WP_002730831.1

55. Nucleoside-diphosphate kinase (ATP:dADP) (NDPK8), EC 2.7.4.6
   ATP + DADP <-> ADP + DATP  (cytosol)
   Genes: WP_002725465.1 or WP_002726056.1

56. Nucleoside triphosphate pyrophosphorylase (datp) (NTPP5), EC 3.6.1.19
   DATP + H2O -> DAMP + H+ + Diphosphate  (cytosol)
   Genes: WP_002727558.1

57. Ribonucleoside-diphosphate reductase (GDP) (RNDR2), EC 1.17.4.1
   GDP + Reduced thioredoxin -> DGDP + H2O + Oxidized thioredoxin  (cytosol)
   Genes: WP_002725357.1 or WP_002725919.1

58. Deoxyguanylate kinase (dGMP:ATP) (DGK1), EC 2.7.4.8
   ATP + DGMP <-> ADP + DGDP  (cytosol)
   Genes: WP_002726525.1

59. Nucleoside-diphosphate kinase (ATP:dGDP) (NDPK5), EC 2.7.4.6
   ATP + DGDP <-> ADP + DGTP  (cytosol)
   Genes: WP_002725465.1 or WP_002726056.1

60. Nucleoside triphosphate pyrophosphorylase (dgtp) (NTPP1), EC 3.6.1.19
   DGTP + H2O -> DGMP + H+ + Diphosphate  (cytosol)
   Genes: WP_002727558.1 or WP_002728229.1

61. Nucleoside triphosphate tripolyhydrolase (NTPTP1), EC 3.1.5.1
   DGTP + H2O -> Deoxyguanosine + Inorganic triphosphate  (cytosol)
   Genes: WP_002727621.1

62. Ribonucleoside-diphosphate reductase (UDP) (RNDR4), EC 1.17.4.1
   Reduced thioredoxin + UDP -> DUDP + H2O + Oxidized thioredoxin  (cytosol)
   Genes: WP_002725357.1 or WP_002725919.1

63. Ribonucleoside triphosphate reductase  ATP (RNTR1), EC 1.17.4.2
   ATP + Reduced thioredoxin -> DATP + H2O + Oxidized thioredoxin  (cytosol)
   Genes: WP_002731012.1

64. Ribonucleoside triphosphate reductase  GTP (RNTR2), EC 1.17.4.2
   GTP + Reduced thioredoxin -> DGTP + H2O + Oxidized thioredoxin  (cytosol)
   Genes: WP_002731012.1

65. Thymidine kinase (ATP:thymidine) (TMDK1), EC 2.7.1.21
   ATP + Thymidine -> ADP + DTMP + H+  (cytosol)
   Genes: WP_002730223.1

Genes: WP_002725465.1, WP_002729934.1, WP_002728342.1, WP_004156704.1, WP_002730346.1, WP_002730831.1, WP_002728116.1, WP_002726525.1, WP_002727055.1, WP_002727085.1, WP_002728962.1, WP_002729158.1, WP_002730372.1, WP_002730527.1, WP_002730782.1, WP_002730983.1, WP_002731145.1, WP_081504422.1, WP_081504471.1, WP_081504498.1, WP_081504499.1, WP_081504551.1, WP_002730223.1, WP_002728871.1, WP_002731453.1, WP_002726056.1, WP_002726450.1, WP_002729115.1, WP_002729264.1, WP_002727558.1, WP_002728229.1, WP_002729196.1, WP_002727621.1, WP_002725953.1, WP_002730807.1, WP_002725626.1, WP_002725357.1, WP_002725919.1, WP_002731012.1, WP_002731006.1, WP_040566146.1, WP_002727544.1